# Streptomycin biosynthesis - Methanobrevibacter sp. YE315
KEGG pathway meye00521
Organism: Methanobrevibacter sp. YE315 (Prokaryotes > Archaea > Methanobacteriota > Methanobrevibacter)
Projected from a reference pathway through KEGG orthologs, so not all of it need apply to this organism.
Class: Metabolism > Biosynthesis of other secondary metabolites

dTDP-L-Rha biosynthesis, Glc-1P => dTDP-L-Rha (module M00793, complete in this genome)
Step 1: D-Glucose 1-phosphate => dTDP-glucose. dTTP + D-Glucose 1-phosphate <=> Diphosphate + dTDP-glucose (R02328, EC 2.7.7.24). Catalysed by glucose-1-phosphate thymidylyltransferase: TL18_00310; UDP-N-acetylglucosamine diphosphorylase / glucose-1-phosphate thymidylyltransferase / UDP-N-acetylgalactosamine diphosphorylase / glucosamine-1-phosphate N-acetyltransferase / galactosamine-1-phosphate N-acetyltransferase: TL18_01350.
Step 2: dTDP-glucose => dTDP-4-oxo-6-deoxy-D-glucose. dTDP-glucose <=> dTDP-4-oxo-6-deoxy-D-glucose + H2O (R06513, EC 4.2.1.46). Catalysed by dTDP-glucose 4,6-dehydratase: TL18_03930, TL18_00320.
Step 3: dTDP-4-oxo-6-deoxy-D-glucose <=> dTDP-4-dehydro-beta-L-rhamnose (R06514, EC 5.1.3.13). Catalysed by dTDP-4-dehydrorhamnose 3,5-epimerase: TL18_00315.
Step 4: dTDP-4-dehydro-beta-L-rhamnose => dTDP-L-rhamnose. dTDP-L-rhamnose + NADP+ <=> dTDP-4-dehydro-beta-L-rhamnose + NADPH + H+ (R02777, EC 1.1.1.133). Catalysed by dTDP-4-dehydrorhamnose reductase: TL18_00295.

Further reactions
* D-Glucose 1-phosphate <=> D-Glucose 6-phosphate (R08639, EC 5.4.2.2). Catalysed by phosphomannomutase / phosphoglucomutase: TL18_01375.
* D-Glucose 6-phosphate <=> 1D-myo-Inositol 3-phosphate (R07324, EC 5.5.1.4). Catalysed by myo-inositol-1-phosphate synthase: TL18_08905.

Modules complete in this genome
* dTDP-L-Rha biosynthesis, Glc-1P => dTDP-L-Rha (M00793)
